A KEGG organism pathway
Organism: Pseudarthrobacter psychrotolerans (Prokaryotes > Bacteria > Actinomycetota > Pseudarthrobacter)
Genes are placed on KEGG's reference pathway by orthology. The organism may not use every step.

Interactions and regulation (reference wiring, genes placed by orthology)
GU243_06805 [iscS]/GU243_07750 [iscS] activates GU243_02780 [TST]/GU243_03390 [TST]/GU243_07245 [TST].
GU243_01580 [moaD]/GU243_16280 [moaD] binds moeB.
GU243_01580 [moaD]/GU243_16280 [moaD] activates GU243_01610 [MOCS2B].
GU243_06805 [iscS]/GU243_07750 [iscS] activates moeB.

Genes
GU243_06805: aminotransferase class V-fold PLP-dependent enzyme [K04487; EC 2.8.1.7]
GU243_07750: aminotransferase class V-fold PLP-dependent enzyme [K04487; EC 2.8.1.7]
GU243_02780: sulfurtransferase [K01011; EC 2.8.1.1, 2.8.1.2]
GU243_03390: sulfurtransferase [K01011; EC 2.8.1.1, 2.8.1.2]
GU243_07245: sulfurtransferase [K01011; EC 2.8.1.1, 2.8.1.2]
GU243_01610: molybdenum cofactor biosynthesis protein MoaE [K03635; EC 2.8.1.12]
moaA (GU243_01585): GTP 3',8-cyclase MoaA [K03639; EC 4.1.99.22]
GU243_01580: MoaD/ThiS family protein [K03636]
GU243_16280: molybdopterin synthase sulfur carrier subunit [K03636]
moeB (GU243_07975): molybdopterin-synthase adenylyltransferase MoeB [K21147; EC 2.7.7.80, 2.7.7.-, 2.8.1.11, 2.8.1.-]
moaC (GU243_01600): cyclic pyranopterin monophosphate synthase MoaC [K03637; EC 4.6.1.17]
thiS (GU243_08005): sulfur carrier protein ThiS [K03154]

The pathway described above: Sulfur relay system - Pseudarthrobacter psychrotolerans
KEGG pathway psey04122
Class: Genetic Information Processing > Folding, sorting and degradation

Ubiquitin and ubiquitin-like proteins (Ubls) are signalling messengers that control many cellular functions, such as cell proliferation, apoptosis, and DNA repair. It is suggested that Ub-protein modification evolved from prokaryotic sulfurtransfer systems. Molybdenum cofactor (Moco) and thiamin are sulfur-containing cofactors whose biosynthesis includes a key sulfur transfer step that uses unique sulfur carrier proteins, MoaD and ThiS. Ubiquitin, MoaD, and ThiS are all structurally related proteins whose C-termini are activated through adenylation by homologous E1-like enzymes. s2T biosynthesis may share similar chemistry with Moco and thiamin synthesis. In Saccharomyces cerevisiae, Urm1 and Uba4 function as part of a ubl protein conjugation system, though they have sequence homology to bacterial sulfur-transfer enzymes and the ability to function in sulfur transfer.
